EMBL GEMs Buchnera aphidicola str APS Acyrthosiphon pisum: Inorganic Ion Transport and Metabolism
Organism: Buchnera aphidicola str APS Acyrthosiphon pisum
22 reactions and 1 gene.
The model file names no subsystems; reactions are grouped by the subsystem or pathway that their identifiers have in BiGG, VMH, KEGG or MetaCyc, so a group may be only a fragment of its pathway.

1. Calcium / sodium antiporter (1:1)
   Calcium [cytosol] + Sodium [periplasm] ⇌ Sodium [cytosol] + Calcium [periplasm]

2. Chloride transport out via proton antiport (2:1) (periplasm)
   H+ [cytosol] + 2 Chloride [periplasm] → 2 Chloride [cytosol] + H+ [periplasm]

3. Cuprous Oxidase (Cu+1), EC 1.16.3
   4 Cu+ + 4 H+ + O2 → 4 Cu2+ + 2 H2O  (periplasm)

4. Copper transport in via permease (no H+)
   Cu2+ [periplasm] → Cu2+ [cytosol]

5. Cyanide sulfurtransferase (periplasmic), EC 2.8.1.1
   Hydrogen cyanide + Thiosulfate → H+ + Sulfite + Thiocyanate  (periplasm)

6. FMNH2-dependent monooxygenase, EC 1.14.14.5
   Reduced FMN + Isethionic acid + O2 → FMN + Glycolaldehyde + H+ + H2O + Sulfite  (cytosol)

7. Iron (II) transport in via proton symport (periplasm)
   Fe2+ [periplasm] + H+ [periplasm] → Fe2+ [cytosol] + H+ [cytosol]

8. Ferroxamine transport via ABC system (periplasm)
   ATP [cytosol] + H2O [cytosol] + Ferroxamine [periplasm] → ADP [cytosol] + Ferroxamine [cytosol] + H+ [cytosol] + Phosphate [cytosol]

9. Ferroxamine reductase
   2 Ferroxamine + Reduced riboflavin → 2 Fe2+ + 2 Ferroxamine minus Fe(3) + 2 H+ + Riboflavin  (cytosol)

10. Ferroxamine (minus Fe3) secretion (to periplasm)
   Ferroxamine minus Fe(3) [cytosol] + H+ [periplasm] → H+ [cytosol] + Ferroxamine minus Fe(3) [periplasm]

11. Ferroxamine (minus Fe3) secretion (to extracellular)
   Ferroxamine minus Fe(3) [periplasm] + H+ [periplasm] → H+ [cytosol] + Ferroxamine minus Fe(3) [extracellular space]

12. Ferroxidase, EC 1.16.3.1
   4 Fe2+ + 4 H+ + O2 → 4 Fe3+ + 2 H2O  (periplasm)

13. Magnesium (+2) transport in via diffusion
   Magnesium [periplasm] → Magnesium [cytosol]

14. Manganese transport in via permease (no H+)
   Mn2+ [periplasm] → Mn2+ [cytosol]

15. Nitrious oxide transport (diffusion)
   Nitrous oxide [periplasm] ⇌ Nitrous oxide [cytosol]
   Genes: none (spontaneous)

16. Ammonia reversible transport (periplasm)
   Ammonium [periplasm] ⇌ Ammonium [cytosol]
   Genes: none (spontaneous)

17. Nitrate transport in via nitrite antiport (periplasm)
   Nitrite [cytosol] + Nitrate [periplasm] → Nitrate [cytosol] + Nitrite [periplasm]

18. NO transport (diffusion)
   Nitric oxide [periplasm] ⇌ Nitric oxide [cytosol]
   Genes: none (spontaneous)

19. O2 transport via diffusion (periplasm)
   O2 [periplasm] ⇌ O2 [cytosol]
   Genes: none (spontaneous)

20. Phosphate reversible transport via symport (periplasm)
   H+ [periplasm] + Phosphate [periplasm] ⇌ H+ [cytosol] + Phosphate [cytosol]
   Genes: NP_240390.1

21. Sulfate transport in via proton symport (periplasm to cytoplasm)
   H+ [periplasm] + Sulfate [periplasm] → H+ [cytosol] + Sulfate [cytosol]

22. Zinc transport in via permease (no H+)
   Zinc [periplasm] → Zinc [cytosol]